Starch and sucrose metabolism - Lacticaseibacillus parahuelsenbergensis
KEGG pathway lpah00500
Organism: Lacticaseibacillus parahuelsenbergensis (Prokaryotes > Bacteria > Bacilli > Lacticaseibacillus)
The steps and any description are KEGG's general ones. This genome's genes are matched to them by orthology.
Only part of this genome's gene assignments is listed here.
Class: Metabolism > Carbohydrate metabolism

## Glycogen biosynthesis, glucose-1P => glycogen/starch (module M00854, complete in this genome)
1. D-Glucose 1-phosphate => UDP-glucose. UTP + D-Glucose 1-phosphate <=> Diphosphate + UDP-glucose (R00289, EC 2.7.7.9). Catalysed by UTP--glucose-1-phosphate uridylyltransferase: galU (LACPH_001012).
2. UDP-glucose => Amylose. Reaction R00292.
3. From the substrate of step 1: D-Glucose 1-phosphate => ADP-glucose. ATP + D-Glucose 1-phosphate <=> Diphosphate + ADP-glucose (R00948, EC 2.7.7.27). Catalysed by glucose-1-phosphate adenylyltransferase: LACPH_001853.
4. ADP-glucose => Amylose. ADP-glucose + Amylose <=> ADP + Amylose (R02421, EC 2.4.1.21). Catalysed by starch synthase: glgA (LACPH_001851).
5. Amylose <=> Starch (R02110, EC 2.4.1.18). Catalysed by 1,4-alpha-glucan branching enzyme: glgB (LACPH_001854).

## Further reactions
  D-Glucose 6-phosphate <=> D-Fructose 6-phosphate (R00771, EC 5.3.1.9). Catalysed by glucose-6-phosphate isomerase: LACPH_001050.
  Cellobiose => D-Glucose. Cellobiose + H2O <=> 2 D-Glucose (R00306, EC 3.2.1.21). Catalysed by beta-glucosidase: LACPH_000638.
  Cellobiose => 6-Phospho-beta-D-glucosyl-(1,4)-D-glucose. Protein N(pi)-phospho-L-histidine + Cellobiose <=> Protein histidine + 6-Phospho-beta-D-glucosyl-(1,4)-D-glucose (R11172, EC 2.7.1.205). Catalysed by cellobiose PTS system EIIB component: LACPH_000627; cellobiose PTS system EIIC component: LACPH_000304, celB (LACPH_000592), LACPH_002541.
  6-Phospho-beta-D-glucosyl-(1,4)-D-glucose => D-Glucose 6-phosphate + D-Glucose. 6-Phospho-beta-D-glucosyl-(1,4)-D-glucose + H2O <=> D-Glucose + D-Glucose 6-phosphate (R00839, EC 3.2.1.86). Catalysed by 6-phospho-beta-glucosidase: LACPH_002537.
  Cellodextrin => Cellobiose + D-Glucose. Cellodextrin + (n-2) H2O <=> (n-2) D-Glucose + Cellobiose (R02887, EC 3.2.1.21). Catalysed by beta-glucosidase: LACPH_000638.
  Starch <=> Dextrin + Maltose (R02112, EC 3.2.1.133). Catalysed by cyclomaltodextrinase / maltogenic alpha-amylase / neopullulanase: LACPH_000900.
  Dextrin => D-Glucose. Dextrin + H2O <=> D-Glucose + Dextrin (R01791, EC 3.2.1.10). Catalysed by oligo-1,6-glucosidase: LACPH_002565.
  Cyclomaltodextrin => Maltodextrin. Cyclomaltodextrin + H2O <=> Maltodextrin (R03122, EC 3.2.1.54). Catalysed by cyclomaltodextrinase / maltogenic alpha-amylase / neopullulanase: LACPH_000900.
  Maltodextrin => Maltose. Maltodextrin + H2O <=> Maltose (R11262, EC 3.2.1.133). Catalysed by cyclomaltodextrinase / maltogenic alpha-amylase / neopullulanase: LACPH_000900.
  Sucrose => D-Glucose + D-Fructose. Sucrose + H2O <=> D-Fructose + D-Glucose (R00801, EC 3.2.1.10). Catalysed by oligo-1,6-glucosidase: LACPH_002565.
  Isomaltose => D-Glucose. Isomaltose + H2O <=> alpha-D-Glucose + D-Glucose (R01718, EC 3.2.1.10). Catalysed by oligo-1,6-glucosidase: LACPH_002565.
  beta-D-Glucoside => D-Glucose. beta-D-Glucoside + H2O <=> D-Glucose + ROH (R03527, EC 3.2.1.21). Catalysed by beta-glucosidase: LACPH_000638.

## Modules complete in this genome
  Glycogen biosynthesis, glucose-1P => glycogen/starch (M00854)
